Retinol metabolism in Machaerirhynchus nigripectus

Class: Cofactor metabolism. Proteins placed by automatic annotation (unreviewed entries).

Member: NADP-retinol dehydrogenase (EC 1.1.1.300). Genes: Rdh10 (MACNIG_R08001, A0A7K6J1U1)
  all-trans-retinol + NADP(+) = all-trans-retinal + NADPH + H(+) [RHEA:25033]
